Pentose phosphate pathway in Rippkaea orientalis PCC 8801

Genome GCF_000021805.1 (Cyanobacteriota); 7 of 8 orthologous groups present.

- Zwf, Glucose-6-phosphate dehydrogenase (COG0364; EC 1.1.1.49): PCC8801_RS18580 (WP_012597014.1, 509 aa)
  D-glucose 6-phosphate + NADP(+) = 6-phospho-D-glucono-1,5-lactone + NADPH + H(+)
- Pgl, 6-phosphogluconolactonase (COG0363; EC 3.1.1.31): PCC8801_RS07085 (WP_012594785.1, 236 aa), PCC8801_RS10240 (WP_012595398.1, 255 aa)
  6-phospho-D-glucono-1,5-lactone + H2O = 6-phospho-D-gluconate + H(+)
- Gnd, 6-phosphogluconate dehydrogenase (COG0362; EC 1.1.1.44): PCC8801_RS11000 (WP_012595547.1, 473 aa)
  6-phospho-D-gluconate + NADP(+) = D-ribulose 5-phosphate + CO2 + NADPH
- Rpe, Ribulose-5-phosphate 3-epimerase (COG0036; EC 5.1.3.1): PCC8801_RS07875 (WP_012594943.1, 234 aa)
  D-ribulose 5-phosphate = D-xylulose 5-phosphate
- RpiA, Ribose 5-phosphate isomerase A (COG0120; EC 5.3.1.6): PCC8801_RS20805 (WP_015785239.1, 237 aa)
  aldehydo-D-ribose 5-phosphate = D-ribulose 5-phosphate
- TktA, Transketolase (COG0021; EC 2.2.1.1): PCC8801_RS04135 (WP_012594198.1, 670 aa)
  D-sedoheptulose 7-phosphate + D-glyceraldehyde 3-phosphate = aldehydo-D-ribose 5-phosphate + D-xylulose 5-phosphate
- TalB, Transaldolase (COG0176; EC 2.2.1.2): PCC8801_RS10325 (WP_012595416.1, 387 aa), PCC8801_RS20610 (WP_015957317.1, 210 aa)
  D-sedoheptulose 7-phosphate + D-glyceraldehyde 3-phosphate = D-erythrose 4-phosphate + beta-D-fructose 6-phosphate
Not found in this genome: RpiB (COG0698)
